Glutathione metabolism - Cohnella abietis
KEGG pathway cohn00480
Organism: Cohnella abietis (Prokaryotes > Bacteria > Bacilli > Cohnella)
Projected from a reference pathway through KEGG orthologs, so not all of it need apply to this organism.
Class: Metabolism > Metabolism of other amino acids

## Reactions
- 5-Oxoproline => L-Glutamate. ATP + 5-Oxoproline + 2 H2O <=> ADP + Orthophosphate + L-Glutamate (R00251, EC 3.5.2.9). Catalysed by 5-oxoprolinase (ATP-hydrolysing) subunit A: ycsF (KCTCHS21_15690), KCTCHS21_21800.
- Glutathione => Glutathione disulfide. Hydrogen peroxide + 2 Glutathione <=> Glutathione disulfide + 2 H2O (R00274, EC 1.11.1.9). Catalysed by glutathione peroxidase: KCTCHS21_25140, bsaA (KCTCHS21_25160).
- Cys-Gly => Glycine + L-Cysteine. Cys-Gly + H2O <=> L-Cysteine + Glycine (R00899, EC 3.4.11.1). Catalysed by leucyl aminopeptidase: KCTCHS21_15590, pepA (KCTCHS21_57580).
- R-S-Cysteinylglycine => S-Substituted L-cysteine + Glycine. R-S-Cysteinylglycine + H2O <=> S-Substituted L-cysteine + Glycine (R04951, EC 3.4.11.1). Catalysed by leucyl aminopeptidase: KCTCHS21_15590, pepA.
- NADP+ => NADPH. Isocitrate + NADP+ <=> 2-Oxoglutarate + CO2 + NADPH + H+ (R00267, EC 1.1.1.42). Catalysed by isocitrate dehydrogenase: icd (KCTCHS21_43800).
- NADP+ => NADPH. 6-Phospho-D-gluconate + NADP+ <=> D-Ribulose 5-phosphate + CO2 + NADPH + H+ (R01528, EC 1.1.1.44). Catalysed by 6-phosphogluconate dehydrogenase: gndA (KCTCHS21_39800).
- NADP+ => NADPH. beta-D-Glucose 6-phosphate + NADP+ <=> D-Glucono-1,5-lactone 6-phosphate + NADPH + H+ (R02736, EC 1.1.1.363, 1.1.1.49). Catalysed by glucose-6-phosphate 1-dehydrogenase: zwf (KCTCHS21_45750).
- Putrescine => Spermidine. S-Adenosylmethioninamine + Putrescine <=> 5'-Methylthioadenosine + Spermidine (R01920, EC 2.5.1.16). Catalysed by spermidine synthase: KCTCHS21_35420.
- Cadaverine => Aminopropylcadaverine. S-Adenosylmethioninamine + Cadaverine <=> 5'-Methylthioadenosine + Aminopropylcadaverine (R08359, EC 2.5.1.16). Catalysed by spermidine synthase: KCTCHS21_35420.
